Organism: Parasynechococcus marenigrum WH 8102. Proteins placed by automatic annotation (unreviewed entries).

Sub-pathway: CoA from (R)-pantothenate
Step 1 of 5: pantothenate kinase (EC 2.7.1.33). Genes: SYNW2163 (Q7U4A8)
  (R)-pantothenate + ATP = (R)-4'-phosphopantothenate + ADP + H(+) [RHEA:16373]
Step 3 of 5: phosphopantothenoylcysteine decarboxylase (EC 4.1.1.36); phosphopantothenate--cysteine ligase (CTP) (EC 6.3.2.5). Genes: dfp (coaBC) (SYNW0301, Q7U9F7)
  N-[(R)-4-phosphopantothenoyl]-L-cysteine + H(+) = (R)-4'-phosphopantetheine + CO2 [RHEA:16793]
  (R)-4'-phosphopantothenate + L-cysteine + CTP = N-[(R)-4-phosphopantothenoyl]-L-cysteine + CMP + diphosphate + H(+) [RHEA:19397]

Pathway: coenzyme A biosynthesis (cofactor biosynthesis) in Parasynechococcus marenigrum WH 8102.
